A KEGG organism pathway
Organism: Nannocystis punicea (Prokaryotes > Bacteria > Myxococcota > Nannocystis)
The steps and any description are KEGG's general ones. This genome's genes are matched to them by orthology.

Reactions:
  UDP-glucose <=> UDP-glucuronate. UDP-glucose + H2O + 2 NAD+ <=> UDP-glucuronate + 2 NADH + 2 H+ (R00286, EC 1.1.1.22). Catalysed by UDPglucose 6-dehydrogenase: O0S08_11780.
  D-Ribulose 5-phosphate <=> D-Xylulose 5-phosphate (R01529, EC 5.1.3.1). Catalysed by ribulose-phosphate 3-epimerase: rpe (O0S08_05375).

Name of this pathway: Pentose and glucuronate interconversions - Nannocystis punicea
KEGG pathway nann00040
Class: Metabolism > Carbohydrate metabolism
